Pathway: One carbon pool by folate - Pseudogulbenkiania sp. NH8B
KEGG pathway pse00670
Organism: Pseudogulbenkiania sp. NH8B (Prokaryotes > Bacteria > Betaproteobacteria > Pseudogulbenkiania)
Projected from a reference pathway through KEGG orthologs, so not all of it need apply to this organism.
Class: Metabolism > Metabolism of cofactors and vitamins

C1-unit interconversion, prokaryotes (module M00140, partly present)
(1) Tetrahydrofolate <=> 5,10-Methylenetetrahydrofolate. 5,10-Methylenetetrahydrofolate + Glycine + H2O <=> Tetrahydrofolate + L-Serine (R00945, EC 2.1.2.1). Catalysed by glycine hydroxymethyltransferase: glyA (NH8B_1412), glyA (NH8B_2479), glyA (NH8B_1098), glyA (NH8B_1342), glyA (NH8B_2218).
(2) 5,10-Methylenetetrahydrofolate <=> 5,10-Methenyltetrahydrofolate. 5,10-Methylenetetrahydrofolate + NADP+ <=> 5,10-Methenyltetrahydrofolate + NADPH (R01220, EC 1.5.1.5). Catalysed by methylenetetrahydrofolate dehydrogenase (NADP+) / methenyltetrahydrofolate cyclohydrolase: NH8B_1151, NH8B_2698.
(3) 5,10-Methenyltetrahydrofolate <=> 10-Formyltetrahydrofolate. 5,10-Methenyltetrahydrofolate + H2O <=> 10-Formyltetrahydrofolate + H+ (R01655, EC 3.5.4.9). Catalysed by methylenetetrahydrofolate dehydrogenase (NADP+) / methenyltetrahydrofolate cyclohydrolase: NH8B_1151, NH8B_2698.
(4) 10-Formyltetrahydrofolate <=> Tetrahydrofolate. Reaction R00943. No gene is listed for this step.

Further reactions
5-Methyltetrahydrofolate <=> Tetrahydrofolate. 5-Methyltetrahydrofolate + L-Homocysteine <=> Tetrahydrofolate + L-Methionine (R00946, EC 2.1.1.13). Catalysed by 5-methyltetrahydrofolate--homocysteine methyltransferase: NH8B_0054.
Tetrahydrofolate <=> 5,10-Methylenetetrahydrofolate. [Protein]-S8-aminomethyldihydrolipoyllysine + Tetrahydrofolate <=> Dihydrolipoylprotein + 5,10-Methylenetetrahydrofolate + Ammonia (R04125, EC 2.1.2.10). Catalysed by glycine cleavage system T protein (aminomethyltransferase): gcvT (NH8B_2217), gcvT (NH8B_3256).
5,10-Methylenetetrahydrofolate <=> Dihydrofolate. dUMP + 5,10-Methylenetetrahydrofolate <=> Dihydrofolate + dTMP (R02101, EC 2.1.1.45). Catalysed by thymidylate synthase: NH8B_3271.
Dihydrofolate <=> Tetrahydrofolate. Tetrahydrofolate + NAD+ <=> Dihydrofolate + NADH + H+ (R00936, EC 1.5.1.3). Catalysed by dihydrofolate reductase: NH8B_3270.
Dihydrofolate <=> Tetrahydrofolate. Tetrahydrofolate + NADP+ <=> Dihydrofolate + NADPH + H+ (R00939, EC 1.5.1.3). Catalysed by dihydrofolate reductase: NH8B_3270.
5,10-Methylenetetrahydrofolate => 5-Methyltetrahydrofolate. 5-Methyltetrahydrofolate + NAD+ <=> 5,10-Methylenetetrahydrofolate + NADH + H+ (R07168, EC 1.5.1.54). Catalysed by methylenetetrahydrofolate reductase (NADH): NH8B_0634, NH8B_2215.
5,10-Methenyltetrahydrofolate => Folinic acid. Folinic acid <=> 5,10-Methenyltetrahydrofolate + H2O (R02300, EC 2.1.2.10). Catalysed by glycine cleavage system T protein (aminomethyltransferase): gcvT.
Folinic acid => 5,10-Methenyltetrahydrofolate. ATP + Folinic acid + H+ <=> ADP + Orthophosphate + 5,10-Methenyltetrahydrofolate (R02301, EC 6.3.3.2). Catalysed by 5-formyltetrahydrofolate cyclo-ligase: NH8B_3912.
5,10-Methenyltetrahydrofolate => Tetrahydrofolate. 5'-Phosphoribosylglycinamide + 5,10-Methenyltetrahydrofolate + H2O <=> 5'-Phosphoribosyl-N-formylglycinamide + Tetrahydrofolate (R04326, EC 2.1.2.2). Catalysed by phosphoribosylglycinamide formyltransferase 1: purN (NH8B_0781).
10-Formyltetrahydrofolate => Tetrahydrofolate. 10-Formyltetrahydrofolate + H2O <=> Formate + Tetrahydrofolate (R00944, EC 3.5.1.10). Catalysed by formyltetrahydrofolate deformylase: purU (NH8B_1152), purU (NH8B_1349), purU (NH8B_2697), purU (NH8B_1379).
10-Formyltetrahydrofolate => Tetrahydrofolate. L-Methionyl-tRNA + 10-Formyltetrahydrofolate <=> Tetrahydrofolate + N-Formylmethionyl-tRNA (R03940, EC 2.1.2.9). Catalysed by methionyl-tRNA formyltransferase: NH8B_0285.
10-Formyltetrahydrofolate <=> Tetrahydrofolate. 10-Formyltetrahydrofolate + 5'-Phosphoribosylglycinamide <=> Tetrahydrofolate + 5'-Phosphoribosyl-N-formylglycinamide (R04325, EC 2.1.2.2). Catalysed by phosphoribosylglycinamide formyltransferase 1: purN.
10-Formyltetrahydrofolate <=> Tetrahydrofolate. 10-Formyltetrahydrofolate + 1-(5'-Phosphoribosyl)-5-amino-4-imidazolecarboxamide <=> Tetrahydrofolate + 1-(5'-Phosphoribosyl)-5-formamido-4-imidazolecarboxamide (R04560, EC 2.1.2.3). Catalysed by phosphoribosylaminoimidazolecarboxamide formyltransferase / IMP cyclohydrolase: NH8B_3871.
Folate => Tetrahydrofolate. Tetrahydrofolate + 2 NAD+ <=> Folate + 2 NADH + 2 H+ (R00937, EC 1.5.1.3). Catalysed by dihydrofolate reductase: NH8B_3270.
Folate => Tetrahydrofolate. Tetrahydrofolate + 2 NADP+ <=> Folate + 2 NADPH + 2 H+ (R00940, EC 1.5.1.3). Catalysed by dihydrofolate reductase: NH8B_3270.
Folate <=> Dihydrofolate. Dihydrofolate + NAD+ <=> Folate + NADH + H+ (R02235, EC 1.5.1.3). Catalysed by dihydrofolate reductase: NH8B_3270.
Folate <=> Dihydrofolate. Dihydrofolate + NADP+ <=> Folate + NADPH + H+ (R02236, EC 1.5.1.3). Catalysed by dihydrofolate reductase: NH8B_3270.

Modules complete in this genome
Tetrahydrofolate biosynthesis, GTP => THF (M00126)
Methionine degradation (M00035)
Cysteine biosynthesis, homocysteine + serine => cysteine (M00338)
Betaine biosynthesis, choline => betaine (M00555)
Glycine cleavage system (M00621)
